L-threonine biosynthesis in Martelella mediterranea DSM 17316

Class: Amino-acid biosynthesis. Proteins placed by automatic annotation (unreviewed entries).

Sub-pathway: L-threonine from L-aspartate
Step 1 of 5: aspartate kinase (EC 2.7.2.4). Genes: lysC (Mame_01312, A0A1U9YZ07)
  L-aspartate + ATP = 4-phospho-L-aspartate + ADP [RHEA:23776]
Step 2 of 5: aspartate-semialdehyde dehydrogenase (EC 1.2.1.11). Genes: asd2 (Mame_02242, A0A1U9Z1K1)
  L-aspartate 4-semialdehyde + phosphate + NADP(+) = 4-phospho-L-aspartate + NADPH + H(+) [RHEA:24284]
Step 4 of 5: homoserine kinase (EC 2.7.1.39). Genes: thrB (Mame_03382, A0A1U9Z4P9)
  L-homoserine + ATP = O-phospho-L-homoserine + ADP + H(+) [RHEA:13985]

Not placed at a step:
Other members. Genes: hom (Mame_03090, A0A1U9Z407)
